Alpha-ribazole biosynthesis in Magnetococcus marinus MC-1

Class: Nucleoside biosynthesis. Proteins placed by automatic annotation (unreviewed entries).

Sub-pathway: alpha-ribazole from 5,6-dimethylbenzimidazole
Step 1 of 2: nicotinate-nucleotide--dimethylbenzimidazole phosphoribosyltransferase (EC 2.4.2.21). Genes: cobT (Mmc1_3279, A0LCS6)
  5,6-dimethylbenzimidazole + nicotinate beta-D-ribonucleotide = alpha-ribazole 5'-phosphate + nicotinate + H(+) [RHEA:11196]
